Glycolysis in Ogataea polymorpha
Subsystem of modelHpoBIGG (hanpo-GEM), a genome-scale metabolic model of Ogataea polymorpha. It holds 63 reactions and 54 genes.

1. 3-methyl-2-oxobutanoate decarboxylase (r_0062), EC 4.1.1.-, 4.1.1.1, 4.1.1.43, 4.1.1.74
   3-methyl-2-oxobutanoate + H+ -> CO2 + isobutyraldehyde  (cytoplasm)
   Genes: Hanpo2_13455 or Hanpo2_95297 or Hanpo2_99052
   Evidence: PMID 12902239
   Note: Included by getModelFromHomology

2. aldehyde dehydrogenase (isobutyl alcohol, NAD) (r_0182), EC 1.1.1.-, 1.1.1.1, 1.1.1.284
   H+ + isobutyraldehyde + NADH -> isobutanol + NAD  (cytoplasm)
   Genes: Hanpo2_15412 or Hanpo2_82460 or Hanpo2_97210
   Evidence: PMID 12702265
   Note: Included by getModelFromHomology

3. aldehyde dehydrogenase (isobutyl alcohol, NADP) (r_0184), EC 1.1.1.2
   H+ + isobutyraldehyde + NADPH -> isobutanol + NADP(+)  (cytoplasm)
   Genes: Hanpo2_15478 or Hanpo2_15480 or Hanpo2_16382 or Hanpo2_16921 or Hanpo2_81378
   Evidence: PMID 11742541, 12423374
   Note: Included by getModelFromHomology

4. aldehyde dehydrogenase (acetaldehyde, NADP) (r_0173), EC 1.2.1.4
   acetaldehyde + H2O + NADP(+) -> acetate + 2 H+ + NADPH  (cytoplasm)
   Genes: Hanpo2_16609 or Hanpo2_16656 or Hanpo2_16764 or Hanpo2_50694 or Hanpo2_92047 or Hanpo2_92307 or Hanpo2_94101
   Evidence: PMID 15256563
   Note: Included by getModelFromHomology

5. acetyl-CoA synthetase (r_0112), EC 6.2.1.1
   acetate + ATP + CoA -> acetyl-CoA + AMP + diphosphate  (cytoplasm)
   Genes: Hanpo2_15301 or Hanpo2_15387
   Evidence: PMID 8910545
   Note: Included by getModelFromHomology

6. aldehyde dehydrogenase (indole-3-acetaldehyde, NADP) (r_0177), EC 1.2.1.4
   H2O + indol-3-ylacetaldehyde + NADP(+) -> 2 H+ + indole-3-acetate + NADPH  (cytoplasm)
   Genes: Hanpo2_16609 or Hanpo2_16656 or Hanpo2_16764 or Hanpo2_50694 or Hanpo2_92047 or Hanpo2_92307 or Hanpo2_94101
   Note: Included by getModelFromHomology

7. 3-methyl-2-oxopentanoate decarboxylase (r_0064), EC 4.1.1.-, 4.1.1.1, 4.1.1.43, 4.1.1.74
   (S)-3-methyl-2-oxopentanoate + H+ -> 2-methylbutanal + CO2  (cytoplasm)
   Genes: Hanpo2_13455 or Hanpo2_95297 or Hanpo2_99052
   Evidence: PMID 12902239
   Note: Included by getModelFromHomology

8. aldehyde dehydrogenase (2-methylbutanol, NAD) (r_0166), EC 1.1.1.-, 1.1.1.1, 1.1.1.284
   2-methylbutanal + H+ + NADH -> 2-methylbutanol + NAD  (cytoplasm)
   Genes: Hanpo2_15412 or Hanpo2_82460 or Hanpo2_97210
   Evidence: PMID 12702265
   Note: Included by getModelFromHomology

9. aldehyde dehydrogenase (2-methylbutanol, NADP) (r_0168), EC 1.1.1.-, 1.1.1.2
   2-methylbutanal + H+ + NADPH -> 2-methylbutanol + NADP(+)  (cytoplasm)
   Genes: Hanpo2_15351 or Hanpo2_15478 or Hanpo2_15480 or Hanpo2_15489 or Hanpo2_15624 or Hanpo2_16382 or Hanpo2_16387 or Hanpo2_16921 or Hanpo2_17038 or Hanpo2_81143 or Hanpo2_81378 or Hanpo2_99946
   Evidence: PMID 12210903, 12423374
   Note: Included by getModelFromHomology

10. 4-methyl-2-oxopentanoate decarboxylase (r_0072), EC 4.1.1.-
   4-methyl-2-oxopentanoate + H+ -> 3-methylbutanal + CO2  (cytoplasm)
   Genes: Hanpo2_99052
   Evidence: PMID 12902239
   Note: Included by getModelFromHomology

11. aldehyde dehydrogenase (isoamyl alcohol, NAD) (r_0179), EC 1.1.1.-, 1.1.1.1, 1.1.1.284
   3-methylbutanal + H+ + NADH -> isoamylol + NAD  (cytoplasm)
   Genes: Hanpo2_15412 or Hanpo2_82460 or Hanpo2_97210
   Evidence: PMID 12702265
   Note: Included by getModelFromHomology

12. aldehyde dehydrogenase (isoamyl alcohol, NADP) (r_0181), EC 1.1.1.2
   3-methylbutanal + H+ + NADPH -> isoamylol + NADP(+)  (cytoplasm)
   Genes: Hanpo2_15478 or Hanpo2_15480 or Hanpo2_16382 or Hanpo2_16921 or Hanpo2_81378
   Evidence: PMID 11742541, 12423374
   Note: Included by getModelFromHomology

13. acetyl-CoA synthetase nuclear (r_0114), EC 6.2.1.1
   acetate + ATP + CoA -> acetyl-CoA + AMP + diphosphate  (nucleus)
   Genes: Hanpo2_15301 or Hanpo2_15387
   Evidence: PMID 16857587
   Note: Included by getModelFromHomology

14. aldehyde dehydrogenase (2-phenylethanol, NAD) (r_0169), EC 1.1.1.-, 1.1.1.1, 1.1.1.284
   H+ + NADH + phenylacetaldehyde -> 2-phenylethanol + NAD  (cytoplasm)
   Genes: Hanpo2_15412 or Hanpo2_82460 or Hanpo2_97210
   Evidence: PMID 12702265
   Note: Included by getModelFromHomology

15. aldehyde dehydrogenase (2-phenylethanol, NADP) (r_0171), EC 1.1.1.2
   H+ + NADPH + phenylacetaldehyde -> 2-phenylethanol + NADP(+)  (cytoplasm)
   Genes: Hanpo2_15478 or Hanpo2_15480 or Hanpo2_16382 or Hanpo2_16921 or Hanpo2_81378
   Evidence: PMID 11742541, 12423374
   Note: Included by getModelFromHomology

16. aldehyde dehydrogenase (3-aminopropanal, NAD) (r_0172), EC 1.2.1.3
   3-aminopropanal + H2O + NAD -> beta-alanine + 2 H+ + NADH  (cytoplasm)
   Genes: Hanpo2_16609 or Hanpo2_16656 or Hanpo2_16764 or Hanpo2_50694 or Hanpo2_92047 or Hanpo2_92307 or Hanpo2_94101 or Hanpo2_98060
   Evidence: PMID 12586697
   Note: Included by getModelFromHomology

17. aldehyde dehydrogenase (acetylaldehyde, NAD) (r_0174), EC 1.2.1.5
   acetaldehyde + H2O + NAD -> acetate + 2 H+ + NADH  (mitochondrion)
   Genes: Hanpo2_16609 or Hanpo2_16656 or Hanpo2_16764 or Hanpo2_50694 or Hanpo2_92047 or Hanpo2_92307 or Hanpo2_94101
   Evidence: PMID 15256563
   Note: Included by getModelFromHomology

18. acetyl-CoA synthetase (r_0113), EC 6.2.1.1
   acetate + ATP + CoA -> acetyl-CoA + AMP + diphosphate  (mitochondrion)
   Genes: Hanpo2_15301 or Hanpo2_15387
   Note: Included by getModelFromHomology

19. aldehyde dehydrogenase (acetylaldehyde, NADP) (r_0175), EC 1.2.1.5
   acetaldehyde + H2O + NADP(+) -> acetate + 2 H+ + NADPH  (mitochondrion)
   Genes: Hanpo2_16609 or Hanpo2_16656 or Hanpo2_16764 or Hanpo2_50694 or Hanpo2_92047 or Hanpo2_92307 or Hanpo2_94101
   Evidence: PMID 15256563
   Note: Included by getModelFromHomology

20. aldehyde dehydrogenase (indole-3-acetaldehyde, NAD) (r_0176), EC 1.2.1.5
   H2O + indol-3-ylacetaldehyde + NAD -> 2 H+ + indole-3-acetate + NADH  (mitochondrion)
   Genes: Hanpo2_16609 or Hanpo2_16656 or Hanpo2_16764 or Hanpo2_50694 or Hanpo2_92047 or Hanpo2_92307 or Hanpo2_94101
   Note: Included by getModelFromHomology

21. aldehyde dehydrogenase (indole-3-acetaldehyde, NADP) (r_0178), EC 1.2.1.5
   H2O + indol-3-ylacetaldehyde + NADP(+) -> 2 H+ + indole-3-acetate + NADPH  (mitochondrion)
   Genes: Hanpo2_16609 or Hanpo2_16656 or Hanpo2_16764 or Hanpo2_50694 or Hanpo2_92047 or Hanpo2_92307 or Hanpo2_94101
   Evidence: PMID 9675847
   Note: Included by getModelFromHomology

22. aldehyde dehydrogenase (phenylacetaldehyde, NAD) (r_0185), EC 1.2.1.3
   H2O + NAD + phenylacetaldehyde -> 2 H+ + NADH + phenylacetic acid  (cytoplasm)
   Genes: Hanpo2_16609 or Hanpo2_16656 or Hanpo2_16764 or Hanpo2_50694 or Hanpo2_92047 or Hanpo2_92307 or Hanpo2_94101
   Evidence: PMID 8801420
   Note: Included by getModelFromHomology

23. Aminobutyraldehyde dehydrogenase (r_0201), EC 1.2.1.5
   4-aminobutanal + H2O + NAD -> gamma-aminobutyrate + 2 H+ + NADH  (mitochondrion)
   Genes: Hanpo2_16609 or Hanpo2_16656 or Hanpo2_16764 or Hanpo2_50694 or Hanpo2_92047 or Hanpo2_92307 or Hanpo2_94101
   Note: Included by getModelFromHomology

24. D-fructose 1-phosphate D-glyceraldehyde-3-phosphate-lyase (r_0322), EC 4.1.2.13
   D-fructose 1-phosphate <-> D-glyceraldehyde + dihydroxyacetone phosphate  (cytoplasm)
   Genes: Hanpo2_100096
   Note: Included by getModelFromHomology

25. fructose-bisphosphate aldolase (r_0450), EC 4.1.2.13
   D-fructose 1,6-bisphosphate <-> dihydroxyacetone phosphate + glyceraldehyde 3-phosphate  (cytoplasm)
   Genes: Hanpo2_100096
   Evidence: PMID 8435847
   Note: Included by getModelFromHomology

26. sedoheptulose 1,7-bisphosphate D-glyceraldehyde-3-phosphate-lyase (r_0990), EC 4.1.2.13
   sedoheptulose 1,7-bisphosphate <-> D-erythrose 4-phosphate + dihydroxyacetone phosphate  (cytoplasm)
   Genes: Hanpo2_100096
   Note: Included by getModelFromHomology

27. triose-phosphate isomerase (r_1054), EC 5.3.1.1
   dihydroxyacetone phosphate <-> glyceraldehyde 3-phosphate  (cytoplasm)
   Genes: Hanpo2_44849
   Evidence: PMID 6759603
   Note: Included by getModelFromHomology

28. glyceraldehyde-3-phosphate dehydrogenase (r_0486), EC 1.2.1.12
   glyceraldehyde 3-phosphate + NAD + phosphate <-> 1,3-bisphospho-D-glycerate + H+ + NADH  (cytoplasm)
   Genes: Hanpo2_89929
   Evidence: PMID 3905788
   Note: Included by getModelFromHomology

29. diphosphoglyceromutase (r_0356), EC 5.4.2.11
   1,3-bisphospho-D-glycerate <-> 2,3-bisphospho-D-glyceric acid + H+  (cytoplasm)
   Genes: Hanpo2_11645 or Hanpo2_82924
   Evidence: PMID 6313356
   Note: Included by getModelFromHomology

30. phosphoglycerate kinase (r_0892), EC 2.7.2.3
   1,3-bisphospho-D-glycerate + ADP <-> 3-phosphonato-D-glycerate(3-) + ATP  (cytoplasm)
   Genes: Hanpo2_102344
   Evidence: PMID 6347186
   Note: Included by getModelFromHomology

31. phosphoglycerate mutase (r_0893), EC 5.4.2.11
   3-phosphonato-D-glycerate(3-) <-> 2-phospho-D-glyceric acid  (cytoplasm)
   Genes: Hanpo2_11645 or Hanpo2_15189 or Hanpo2_82924
   Evidence: PMID 3033435
   Note: Included by getModelFromHomology

32. enolase (r_0366), EC 4.2.1.11
   2-phospho-D-glyceric acid <-> H2O + phosphoenolpyruvate  (cytoplasm)
   Genes: Hanpo2_25347
   Evidence: PMID 7520111
   Note: Included by getModelFromHomology

33. pyruvate kinase (r_0962), EC 2.7.1.40
   ADP + H+ + phosphoenolpyruvate -> ATP + pyruvate  (cytoplasm)
   Genes: Hanpo2_15725
   Evidence: PMID 6185493
   Note: Included by getModelFromHomology

34. pyruvate decarboxylase (r_0959), EC 4.1.1.-, 4.1.1.1, 4.1.1.43, 4.1.1.74
   H+ + pyruvate -> acetaldehyde + CO2  (cytoplasm)
   Genes: Hanpo2_13455 or Hanpo2_95297 or Hanpo2_99052
   Note: Included by getModelFromHomology

35. acetaldehyde condensation (r_0095), EC 4.1.1.-, 4.1.1.1, 4.1.1.43, 4.1.1.74
   2 acetaldehyde -> (R)-acetoin  (cytoplasm)
   Genes: Hanpo2_13455 or Hanpo2_95297 or Hanpo2_99052
   Evidence: PMID 12902239
   Note: Included by getModelFromHomology

36. pyruvate decarboxylase (acetoin-forming) (r_0960), EC 4.1.1.-, 4.1.1.1, 4.1.1.43, 4.1.1.74
   acetaldehyde + H+ + pyruvate -> (R)-acetoin + CO2  (cytoplasm)
   Genes: Hanpo2_13455 or Hanpo2_95297 or Hanpo2_99052
   Evidence: PMID 12902239
   Note: Included by getModelFromHomology

37. alcohol dehydrogenase, (acetaldehyde to ethanol) (r_2115), EC 1.1.1.1
   acetaldehyde + H+ + NADH -> ethanol + NAD  (cytoplasm)
   Genes: Hanpo2_15412 or Hanpo2_82460
   Evidence: PMID 12499363
   Note: Included by getModelFromHomology

38. alcohol dehydrogenase (ethanol to acetaldehyde) (r_0163), EC 1.1.1.1
   ethanol + NAD -> acetaldehyde + H+ + NADH  (cytoplasm)
   Genes: Hanpo2_15412 or Hanpo2_82460
   Evidence: PMID 12702265
   Note: Included by getModelFromHomology

39. acetaldehyde dehydrogenase (r_2116), EC 1.2.1.3
   acetaldehyde + H2O + NAD -> acetate + H+ + NADH  (cytoplasm)
   Genes: Hanpo2_16609 or Hanpo2_16656 or Hanpo2_16764 or Hanpo2_50694 or Hanpo2_92047 or Hanpo2_92307 or Hanpo2_94101 or Hanpo2_98060
   Note: Included by getModelFromHomology

40. formaldehyde dehydrogenase (r_0443), EC 1.1.1.-, 1.1.1.1, 1.1.1.284
   formaldehyde + glutathione + NAD -> H+ + NADH + S-formylglutathione  (cytoplasm)
   Genes: Hanpo2_97210
   Note: Included by getModelFromHomology

41. indole-3-pyruvate decarboxylase (r_0567), EC 4.1.1.-, 4.1.1.1, 4.1.1.43, 4.1.1.74
   H+ + indole-3-pyruvate -> CO2 + indol-3-ylacetaldehyde  (cytoplasm)
   Genes: Hanpo2_13455 or Hanpo2_95297 or Hanpo2_99052
   Evidence: PMID 12902239
   Note: Included by getModelFromHomology

42. aldehyde dehydrogenase (tryptophol, NAD) (r_0186), EC 1.1.1.-, 1.1.1.1, 1.1.1.284
   H+ + indol-3-ylacetaldehyde + NADH -> NAD + tryptophol  (cytoplasm)
   Genes: Hanpo2_15412 or Hanpo2_82460 or Hanpo2_97210
   Evidence: PMID 12702265
   Note: Included by getModelFromHomology

43. phosphoenolpyruvate carboxykinase (r_0884), EC 4.1.1.49
   ATP + oxaloacetate -> ADP + CO2 + phosphoenolpyruvate  (cytoplasm)
   Genes: Hanpo2_9224
   Note: Included by getModelFromHomology

44. phosphopentomutase (r_0907), EC 5.4.2.2, 5.4.2.7
   alpha-D-ribose 1-phosphate(2-) <-> ribose-5-phosphate  (cytoplasm)
   Genes: Hanpo2_102034 or Hanpo2_75847
   Note: Included by getModelFromHomology

45. pyruvate dehydrogenase (r_0961), EC 1.2.4.1, 1.8.1.4, 2.3.1.12
   CoA + NAD + pyruvate -> acetyl-CoA + CO2 + NADH  (mitochondrion)
   Genes: (Hanpo2_15670 and Hanpo2_16822 and Hanpo2_91309 and Hanpo2_16409 and Hanpo2_15951) or Hanpo2_16409 or Hanpo2_17478
   Evidence: PMID 8433986
   Note: Included by getModelFromHomology

46. mitochondrial alcohol dehydrogenase (r_0165), EC 1.1.1.1
   acetaldehyde + H+ + NADH -> ethanol + NAD  (mitochondrion)
   Genes: Hanpo2_15412 or Hanpo2_82460
   Evidence: PMID 12499363
   Note: Included by getModelFromHomology

47. aldehyde dehydrogenase (2-methylbutanol, NAD) (r_0167), EC 1.1.1.1
   2-methylbutanal + H+ + NADH -> 2-methylbutanol + NAD  (mitochondrion)
   Genes: Hanpo2_15412 or Hanpo2_82460
   Evidence: PMID 12499363
   Note: Included by getModelFromHomology

48. aldehyde dehydrogenase (2-phenylethanol, NAD) (r_0170), EC 1.1.1.1
   H+ + NADH + phenylacetaldehyde -> 2-phenylethanol + NAD  (mitochondrion)
   Genes: Hanpo2_15412 or Hanpo2_82460
   Evidence: PMID 12499363
   Note: Included by getModelFromHomology

49. aldehyde dehydrogenase (isoamyl alcohol, NAD) (r_0180), EC 1.1.1.1
   3-methylbutanal + H+ + NADH -> isoamylol + NAD  (mitochondrion)
   Genes: Hanpo2_15412 or Hanpo2_82460
   Evidence: PMID 12499363
   Note: Included by getModelFromHomology

50. aldehyde dehydrogenase (isobutyl alcohol, NAD) (r_0183), EC 1.1.1.1
   H+ + isobutyraldehyde + NADH -> isobutanol + NAD  (mitochondrion)
   Genes: Hanpo2_15412 or Hanpo2_82460
   Evidence: PMID 12499363
   Note: Included by getModelFromHomology

51. aldehyde dehydrogenase (tryptophol, NAD) (r_0187), EC 1.1.1.1
   H+ + indol-3-ylacetaldehyde + NADH -> NAD + tryptophol  (mitochondrion)
   Genes: Hanpo2_15412 or Hanpo2_82460
   Evidence: PMID 12499363
   Note: Included by getModelFromHomology

52. hexokinase (D-fructose:ATP) (r_0533), EC 2.7.1.1
   ATP + D-fructose -> ADP + D-fructose 6-phosphate + H+  (cytoplasm)
   Genes: Hanpo2_51058 or Hanpo2_99403
   Note: Included by getModelFromHomology

53. glucose-6-phosphate isomerase (r_0467), EC 5.3.1.9
   D-glucose 6-phosphate <-> D-fructose 6-phosphate  (cytoplasm)
   Genes: Hanpo2_15567
   Evidence: PMID 8435847
   Note: Included by getModelFromHomology

54. phosphofructokinase (r_0886), EC 2.7.1.11
   ATP + D-fructose 6-phosphate -> ADP + D-fructose 1,6-bisphosphate + H+  (cytoplasm)
   Genes: (Hanpo2_16992 and Hanpo2_15722) or Hanpo2_15722 or Hanpo2_16992
   Evidence: PMID 3007939
   Note: Included by getModelFromHomology

55. fructose-bisphosphatase (r_0449), EC 3.1.3.11
   D-fructose 1,6-bisphosphate + H2O -> D-fructose 6-phosphate + phosphate  (cytoplasm)
   Genes: Hanpo2_16585
   Note: Included by getModelFromHomology

56. hexokinase (D-glucose:ATP) (r_0534), EC 2.7.1.1, 2.7.1.2
   ATP + D-glucose -> ADP + D-glucose 6-phosphate + H+  (cytoplasm)
   Genes: Hanpo2_51058 or Hanpo2_99403
   Evidence: PMID 6394965
   Note: Included by getModelFromHomology

57. phosphoglucomutase (r_0888), EC 5.4.2.2
   D-glucose 6-phosphate <-> D-glucose 1-phosphate  (cytoplasm)
   Genes: Hanpo2_102034
   Evidence: PMID 18042468, 8119301
   Note: Included by getModelFromHomology

58. hexokinase (D-mannose:ATP) (r_0535), EC 2.7.1.1
   ATP + D-mannose -> ADP + D-mannose 6-phosphate + H+  (cytoplasm)
   Genes: Hanpo2_51058 or Hanpo2_99403
   Note: Included by getModelFromHomology

59. oxoglutarate dehydrogenase (dihydrolipoamide S-succinyltransferase) (r_0831), EC 1.2.4.2, 1.8.1.4, 2.3.1.61
   CoA + S(8)-succinyldihydrolipoamide -> dihydrolipoamide + succinyl-CoA  (mitochondrion)
   Genes: (Hanpo2_17478 and Hanpo2_91309 and Hanpo2_17421) or Hanpo2_17421 or (Hanpo2_17478 and Hanpo2_91309 and Hanpo2_17421)
   Evidence: PMID 2178788
   Note: Included by getModelFromHomology

60. glycine-cleavage complex (lipoamide) (r_0505), EC 1.2.4.2, 1.4.4.2, 1.8.1.4, 2.1.2.10, 2.3.1.61
   dihydrolipoamide + NAD -> H+ + lipoamide + NADH  (mitochondrion)
   Genes: (Hanpo2_17478 and Hanpo2_91309 and Hanpo2_17421) or Hanpo2_17421 or (Hanpo2_17478 and Hanpo2_91309 and Hanpo2_17421)
   Note: Included by getModelFromHomology

61. oxoglutarate dehydrogenase (lipoamide) (r_0832), EC 1.2.4.2, 1.8.1.4, 2.3.1.61
   2-oxoglutarate + H+ + lipoamide -> CO2 + S(8)-succinyldihydrolipoamide  (mitochondrion)
   Genes: (Hanpo2_17478 and Hanpo2_91309 and Hanpo2_17421) or Hanpo2_17421 or (Hanpo2_17478 and Hanpo2_91309 and Hanpo2_17421)
   Evidence: PMID 10224250
   Note: Included by getModelFromHomology

62. phosphofructokinase (s7p) (r_0887), EC 2.7.1.11
   ATP + sedoheptulose 7-phosphate -> ADP + H+ + sedoheptulose 1,7-bisphosphate  (cytoplasm)
   Genes: (Hanpo2_16992 and Hanpo2_15722) or Hanpo2_15722 or Hanpo2_16992
   Note: Included by getModelFromHomology

63. sedoheptulose bisphosphatase (r_2126), EC 3.1.3.37
   sedoheptulose 1,7-bisphosphate -> phosphate + sedoheptulose 7-phosphate  (cytoplasm)
   Genes: Hanpo2_98346
   Evidence: PMID 21663798, 22672422
   Note: Included by getModelFromHomology